S-adenosyl-L-methionine biosynthesis in Hymenobacter rigui

Class: Amino-acid biosynthesis. Proteins placed by automatic annotation (unreviewed entries).

Sub-pathway: S-adenosyl-L-methionine from L-methionine
Step 1 of 1: methionine adenosyltransferase (EC 2.5.1.6). Genes: metK (EI291_01990, A0A3R9P649)
  L-methionine + ATP + H2O = S-adenosyl-L-methionine + phosphate + diphosphate [RHEA:21080]
